Phosphatidylcholine biosynthesis in Aspergillus fumigatus Af293

Class: Phospholipid metabolism. Proteins placed by automatic annotation (unreviewed entries).

Member: phosphatidyl-N-methylethanolamine N-methyltransferase (EC 2.1.1.71). Genes: AFUA_1G09050 (Q4WTJ8)
  a 1,2-diacyl-sn-glycero-3-phospho-N,N-dimethylethanolamine + S-adenosyl-L-methionine = a 1,2-diacyl-sn-glycero-3-phosphocholine + S-adenosyl-L-homocysteine + H(+) [RHEA:32739]
  a 1,2-diacyl-sn-glycero-3-phospho-N-methylethanolamine + S-adenosyl-L-methionine = a 1,2-diacyl-sn-glycero-3-phospho-N,N-dimethylethanolamine + S-adenosyl-L-homocysteine + H(+) [RHEA:32735]
Other members. Genes: AFUA_2G14380 (Q4X082)
